A KEGG organism pathway
Organism: Oenococcus sicerae (Prokaryotes > Bacteria > Bacilli > Oenococcus)
Projected from a reference pathway through KEGG orthologs, so not all of it need apply to this organism.

## Reaction sequence 1
Step 1: 5-Phospho-alpha-D-ribose 1-diphosphate + L-Glutamine => 5-Phosphoribosylamine. 5-Phosphoribosylamine + Diphosphate + L-Glutamate <=> L-Glutamine + 5-Phospho-alpha-D-ribose 1-diphosphate + H2O (R01072, EC 2.4.2.14). Catalysed by amidophosphoribosyltransferase: DLJ48_08585.
Step 2: 5-Phosphoribosylamine => 5'-Phosphoribosylglycinamide. ATP + 5-Phosphoribosylamine + Glycine <=> ADP + Orthophosphate + 5'-Phosphoribosylglycinamide (R04144, EC 6.3.4.13). Catalysed by phosphoribosylamine---glycine ligase: purD (DLJ48_08480).
Step 3: 5'-Phosphoribosylglycinamide => 5'-Phosphoribosyl-N-formylglycinamide. 10-Formyltetrahydrofolate + 5'-Phosphoribosylglycinamide <=> Tetrahydrofolate + 5'-Phosphoribosyl-N-formylglycinamide (R04325, EC 2.1.2.2). Catalysed by phosphoribosylglycinamide formyltransferase 1: DLJ48_08490.
Step 4: 5'-Phosphoribosyl-N-formylglycinamide => 2-(Formamido)-N1-(5'-phosphoribosyl)acetamidine. ATP + 5'-Phosphoribosyl-N-formylglycinamide + L-Glutamine + H2O <=> ADP + Orthophosphate + 2-(Formamido)-N1-(5'-phosphoribosyl)acetamidine + L-Glutamate (R04463, EC 6.3.5.3). Catalysed by phosphoribosylformylglycinamidine synthase subunit PurS: purS (DLJ48_00030); phosphoribosylformylglycinamidine synthase subunit PurQ / glutaminase: purQ (DLJ48_00025).
Step 5: 2-(Formamido)-N1-(5'-phosphoribosyl)acetamidine => Aminoimidazole ribotide. ATP + 2-(Formamido)-N1-(5'-phosphoribosyl)acetamidine <=> ADP + Orthophosphate + Aminoimidazole ribotide (R04208, EC 6.3.3.1). Catalysed by phosphoribosylformylglycinamidine cyclo-ligase: DLJ48_08495.
Step 6: Aminoimidazole ribotide => 5-Carboxyamino-1-(5-phospho-D-ribosyl)imidazole. ATP + Aminoimidazole ribotide + HCO3- <=> ADP + Orthophosphate + 5-Carboxyamino-1-(5-phospho-D-ribosyl)imidazole (R07404, EC 6.3.4.18). Catalysed by 5-(carboxyamino)imidazole ribonucleotide synthase: purK (DLJ48_00040).
Step 7: 5-Carboxyamino-1-(5-phospho-D-ribosyl)imidazole <=> 1-(5-Phospho-D-ribosyl)-5-amino-4-imidazolecarboxylate (R07405, EC 5.4.99.18). Catalysed by 5-(carboxyamino)imidazole ribonucleotide mutase: purE (DLJ48_00045).
Step 8: 1-(5-Phospho-D-ribosyl)-5-amino-4-imidazolecarboxylate <=> 1-(5'-Phosphoribosyl)-5-amino-4-(N-succinocarboxamide)-imidazole. ATP + 1-(5-Phospho-D-ribosyl)-5-amino-4-imidazolecarboxylate + L-Aspartate <=> ADP + Orthophosphate + 1-(5'-Phosphoribosyl)-5-amino-4-(N-succinocarboxamide)-imidazole (R04591, EC 6.3.2.6). Catalysed by phosphoribosylaminoimidazole-succinocarboxamide synthase: DLJ48_00035.
Step 9: 1-(5'-Phosphoribosyl)-5-amino-4-(N-succinocarboxamide)-imidazole <=> 1-(5'-Phosphoribosyl)-5-amino-4-imidazolecarboxamide. 1-(5'-Phosphoribosyl)-5-amino-4-(N-succinocarboxamide)-imidazole <=> Fumarate + 1-(5'-Phosphoribosyl)-5-amino-4-imidazolecarboxamide (R04559, EC 4.3.2.2). Catalysed by adenylosuccinate lyase: purB (DLJ48_08465).
Step 10: 1-(5'-Phosphoribosyl)-5-amino-4-imidazolecarboxamide => 1-(5'-Phosphoribosyl)-5-formamido-4-imidazolecarboxamide. 10-Formyltetrahydrofolate + 1-(5'-Phosphoribosyl)-5-amino-4-imidazolecarboxamide <=> Tetrahydrofolate + 1-(5'-Phosphoribosyl)-5-formamido-4-imidazolecarboxamide (R04560, EC 2.1.2.3). Catalysed by phosphoribosylaminoimidazolecarboxamide formyltransferase / IMP cyclohydrolase: purH (DLJ48_08485).
Step 11: 1-(5'-Phosphoribosyl)-5-formamido-4-imidazolecarboxamide <=> IMP. IMP + H2O <=> 1-(5'-Phosphoribosyl)-5-formamido-4-imidazolecarboxamide (R01127, EC 3.5.4.10). Catalysed by phosphoribosylaminoimidazolecarboxamide formyltransferase / IMP cyclohydrolase: purH.

## Reaction sequence 2 (genes listed for only part of it)
Step 1: IMP => Xanthosine 5'-phosphate. IMP + NAD+ + H2O <=> Xanthosine 5'-phosphate + NADH + H+ (R01130, EC 1.1.1.205). Catalysed by IMP dehydrogenase: DLJ48_08475.
Step 2: Xanthosine 5'-phosphate => GMP. ATP + Xanthosine 5'-phosphate + Ammonia <=> AMP + Diphosphate + GMP (R01230, EC 6.3.5.2). Catalysed by GMP synthase (glutamine-hydrolysing): guaA (DLJ48_08455). Alternatively: ATP + Xanthosine 5'-phosphate + L-Glutamine + H2O <=> AMP + Diphosphate + GMP + L-Glutamate (R01231, EC 6.3.5.2). Catalysed by GMP synthase (glutamine-hydrolysing): guaA.
Step 3: GMP <=> GDP. ATP + GMP <=> ADP + GDP (R00332, EC 2.7.4.8). Catalysed by guanylate kinase: gmk (DLJ48_00450), DLJ48_01355.
Step 4: GDP <=> GTP. Reaction R00330. No gene is listed for this step.

## Reaction sequence 3 (genes listed for only part of it)
Step 1: IMP => N6-(1,2-Dicarboxyethyl)-AMP. GTP + IMP + L-Aspartate <=> GDP + Orthophosphate + N6-(1,2-Dicarboxyethyl)-AMP (R01135, EC 6.3.4.4). Catalysed by adenylosuccinate synthase: DLJ48_08470.
Step 2: N6-(1,2-Dicarboxyethyl)-AMP => AMP. N6-(1,2-Dicarboxyethyl)-AMP <=> Fumarate + AMP (R01083, EC 4.3.2.2). Catalysed by adenylosuccinate lyase: purB.
Step 3: AMP <=> ADP. ATP + AMP <=> 2 ADP (R00127, EC 2.7.4.3). Catalysed by adenylate kinase: DLJ48_05720.
Step 4: ADP <=> ATP. Reaction R00331. No gene is listed for this step.

## Further reactions
- Guanine => Xanthine. Guanine + H2O <=> Xanthine + Ammonia (R01676, EC 3.5.4.3). Catalysed by guanine deaminase: DLJ48_00795.
- D-Ribose 5-phosphate => 5-Phospho-alpha-D-ribose 1-diphosphate. ATP + D-Ribose 5-phosphate <=> AMP + 5-Phospho-alpha-D-ribose 1-diphosphate (R01049, EC 2.7.6.1). Catalysed by ribose-phosphate pyrophosphokinase: DLJ48_03985.
- 1-(5'-Phosphoribosyl)-5-amino-4-imidazolecarboxamide <=> 5-Amino-4-imidazolecarboxyamide. 1-(5'-Phosphoribosyl)-5-amino-4-imidazolecarboxamide + Diphosphate <=> 5-Amino-4-imidazolecarboxyamide + 5-Phospho-alpha-D-ribose 1-diphosphate (R04378, EC 2.4.2.7). Catalysed by adenine phosphoribosyltransferase: DLJ48_08105.
- Adenine => Hypoxanthine. Adenine + H2O <=> Hypoxanthine + Ammonia (R01244, EC 3.5.4.2). Catalysed by adenine deaminase: ade (DLJ48_03975).
- Hypoxanthine => IMP. IMP + Diphosphate <=> Hypoxanthine + 5-Phospho-alpha-D-ribose 1-diphosphate (R01132, EC 2.4.2.8). Catalysed by hypoxanthine phosphoribosyltransferase: hpt (DLJ48_04110), hpt (DLJ48_08460).
- dAMP <=> dADP. ATP + dAMP <=> ADP + dADP (R01547, EC 2.7.4.3). Catalysed by adenylate kinase: DLJ48_05720.
- AMP <=> Adenine. AMP + Diphosphate <=> Adenine + 5-Phospho-alpha-D-ribose 1-diphosphate (R00190, EC 2.4.2.7). Catalysed by adenine phosphoribosyltransferase: DLJ48_08105.
- Xanthine => Xanthosine 5'-phosphate. Xanthosine 5'-phosphate + Diphosphate <=> Xanthine + 5-Phospho-alpha-D-ribose 1-diphosphate (R02142, EC 2.4.2.22, 2.4.2.8). Catalysed by hypoxanthine phosphoribosyltransferase: hpt; xanthine phosphoribosyltransferase: DLJ48_05370.
- P1,P4-Bis(5'-adenosyl)tetraphosphate => ADP. P1,P4-Bis(5'-adenosyl)tetraphosphate + H2O <=> 2 ADP (R00125, EC 3.6.1.41). Catalysed by bis(5'-nucleosyl)-tetraphosphatase (symmetrical): DLJ48_07225.
- ADP => dADP. dADP + Thioredoxin disulfide + H2O <=> Thioredoxin + ADP (R02017, EC 1.17.4.1). Catalysed by ribonucleoside-diphosphate reductase alpha chain: nrdE (DLJ48_03865); ribonucleoside-diphosphate reductase beta chain: nrdF (DLJ48_03870).
- ATP => dATP. ATP + Formate <=> dATP + CO2 + H2O (R11634, EC 1.1.98.6). Catalysed by ribonucleoside-triphosphate reductase (formate): nrdD (DLJ48_08345).
- GMP => IMP. IMP + Ammonia + NADP+ <=> GMP + NADPH + H+ (R01134, EC 1.7.1.7). Catalysed by GMP reductase: DLJ48_05360.
- Guanine => GMP. GMP + Diphosphate <=> Guanine + 5-Phospho-alpha-D-ribose 1-diphosphate (R01229, EC 2.4.2.22, 2.4.2.8). Catalysed by hypoxanthine phosphoribosyltransferase: hpt; xanthine phosphoribosyltransferase: DLJ48_05370.
- GDP => dGDP. dGDP + Thioredoxin disulfide + H2O <=> GDP + Thioredoxin (R02019, EC 1.17.4.1). Catalysed by ribonucleoside-diphosphate reductase alpha chain: nrdE; ribonucleoside-diphosphate reductase beta chain: nrdF.
- dGTP => dGMP. dGTP + H2O <=> dGMP + Diphosphate (R01855, EC 3.6.1.-). Catalysed by XTP/dITP diphosphohydrolase: rdgB (DLJ48_04640).
- dGMP <=> dGDP. ATP + dGMP <=> ADP + dGDP (R02090, EC 2.7.4.8). Catalysed by guanylate kinase: gmk, DLJ48_01355.
- N6-Succino-2-amino-2'-deoxyadenylate => dZMP. N6-Succino-2-amino-2'-deoxyadenylate <=> dZMP + Fumarate (R12851, EC 4.3.2.2). Catalysed by adenylosuccinate lyase: purB.
- dZMP => dZDP. dZMP + ATP <=> dZDP + ADP (R12852, EC 2.7.4.8). Catalysed by guanylate kinase: gmk, DLJ48_01355.
- GTP => Guanosine 3'-diphosphate 5'-triphosphate. ATP + GTP <=> AMP + Guanosine 3'-diphosphate 5'-triphosphate (R00429, EC 2.7.6.5). Catalysed by GTP diphosphokinase / guanosine-3',5'-bis(diphosphate) 3'-diphosphatase: DLJ48_05570.
- Guanosine 3'-diphosphate 5'-triphosphate <=> Guanosine 3',5'-bis(diphosphate). Guanosine 3'-diphosphate 5'-triphosphate + H2O <=> Guanosine 3',5'-bis(diphosphate) + Orthophosphate (R03409, EC 3.6.1.11, 3.6.1.40). Catalysed by exopolyphosphatase / guanosine-5'-triphosphate,3'-diphosphate pyrophosphatase: DLJ48_02455.
- Guanosine 3',5'-bis(diphosphate) <=> GDP. Guanosine 3',5'-bis(diphosphate) + H2O <=> GDP + Diphosphate (R00336, EC 3.1.7.2). Catalysed by GTP diphosphokinase / guanosine-3',5'-bis(diphosphate) 3'-diphosphatase: DLJ48_05570.
- GTP => dGTP. GTP + Formate <=> dGTP + CO2 + H2O (R11633, EC 1.1.98.6). Catalysed by ribonucleoside-triphosphate reductase (formate): nrdD.
- ITP => IMP. ITP + H2O <=> IMP + Diphosphate (R00720, EC 3.6.1.66). Catalysed by XTP/dITP diphosphohydrolase: rdgB.
- ADP-ribose => D-Ribose 5-phosphate. ADP-ribose + H2O <=> AMP + D-Ribose 5-phosphate (R01054, EC 3.6.1.13, 3.6.1.-). Catalysed by ADP-ribose diphosphatase: DLJ48_02775.
- alpha-D-Ribose 1-phosphate <=> D-Ribose 5-phosphate (R01057, EC 5.4.2.2). Catalysed by phosphoglucomutase: DLJ48_04730.
- XTP => Xanthosine 5'-phosphate. XTP + H2O <=> Xanthosine 5'-phosphate + Diphosphate (R02720, EC 3.6.1.66). Catalysed by XTP/dITP diphosphohydrolase: rdgB.
- dITP => 2'-Deoxyinosine 5'-phosphate. dITP + H2O <=> 2'-Deoxyinosine 5'-phosphate + Diphosphate (R03531, EC 3.6.1.66). Catalysed by XTP/dITP diphosphohydrolase: rdgB.
- 2',3'-Cyclic AMP => 3'-AMP. 2',3'-Cyclic AMP + H2O <=> 3'-AMP (R03537, EC 3.1.4.16). Catalysed by 2',3'-cyclic-nucleotide 2'-phosphodiesterase / 3'-nucleotidase: DLJ48_03920.
- 3'-AMP => Adenosine. 3'-AMP + H2O <=> Adenosine + Orthophosphate (R01562, EC 3.1.3.6). Catalysed by 2',3'-cyclic-nucleotide 2'-phosphodiesterase / 3'-nucleotidase: DLJ48_03920.
- 2',3'-Cyclic GMP => Guanosine 3'-phosphate. 2',3'-Cyclic GMP + H2O <=> Guanosine 3'-phosphate (R05135, EC 3.1.4.16). Catalysed by 2',3'-cyclic-nucleotide 2'-phosphodiesterase / 3'-nucleotidase: DLJ48_03920.
- Guanosine 3'-phosphate => Guanosine. Guanosine 3'-phosphate + H2O <=> Guanosine + Orthophosphate (R02148, EC 3.1.3.6). Catalysed by 2',3'-cyclic-nucleotide 2'-phosphodiesterase / 3'-nucleotidase: DLJ48_03920.

## Compounds on the reference map, across all species
ATP; ADP; CO2; Ammonia; AMP; GDP; Glycine; DNA; GTP; RNA; Glyoxylate; 3'-Phosphoadenylyl sulfate; Adenosine 3',5'-bisphosphate; Sulfate; L-Glutamine; ITP; Urea; IDP; D-Ribose 5-phosphate; 5-Phospho-alpha-D-ribose 1-diphosphate; IMP; dATP; GMP; Adenine; Carbamoyl phosphate; dADP; Oxalate; Adenosine; Adenylyl sulfate; Guanine; Hypoxanthine; dGTP; HCO3-; Inosine; ADP-ribose; Deoxyguanosine; dAMP; dGDP; dGMP; Urate; Xanthine; Guanosine; Allantoate; Deoxyadenosine; 3',5'-Cyclic AMP; (S)-Ureidoglycolate; alpha-D-Ribose 1-phosphate; Xanthosine 5'-phosphate; XTP; Oxalureate; 3',5'-Cyclic GMP; Guanosine 3',5'-bis(diphosphate); P1,P4-Bis(5'-adenosyl)tetraphosphate; P1,P4-Bis(5'-guanosyl) tetraphosphate; dIDP; dITP; 3'-AMP; Oxamate; Xanthosine; (S)-Ureidoglycine; (R)(-)-Allantoin; (S)-Allantoin; 2',3'-Cyclic AMP; N-Formiminoglycine; 5-Phosphoribosylamine; Aminoimidazole ribotide; Adenosine tetraphosphate; Inosine 5'-tetraphosphate; N6-(1,2-Dicarboxyethyl)-AMP; 5'-Phosphoribosylglycinamide; 5-Amino-4-imidazolecarboxyamide; 5'-Phosphoribosyl-N-formylglycinamide; P1,P4-Bis(5'-xanthosyl) tetraphosphate; Guanosine 3'-diphosphate 5'-triphosphate; 2-(Formamido)-N1-(5'-phosphoribosyl)acetamidine; 1-(5'-Phosphoribosyl)-5-amino-4-imidazolecarboxamide; 1-(5'-Phosphoribosyl)-5-formamido-4-imidazolecarboxamide; 1-(5-Phospho-D-ribosyl)-5-amino-4-imidazolecarboxylate; 1-(5'-Phosphoribosyl)-5-amino-4-(N-succinocarboxamide)-imidazole; 5-Aminoimidazole; Deoxyinosine; Urate-3-ribonucleoside; 5-Ureido-4-imidazole carboxylate; 5-Amino-4-imidazole carboxylate; Acetyl adenylate; Guanosine 3'-phosphate; 2',3'-Cyclic GMP; Imidazolone; 2'-Deoxyinosine 5'-phosphate; P1,P3-Bis(5'-adenosyl) triphosphate; 5'-Benzoylphosphoadenosine; 5'-Butyrylphosphoinosine; 5-Hydroxyisourate; 5-Hydroxy-2-oxo-4-ureido-2,5-dihydro-1H-imidazole-5-carboxylate; 5-Carboxyamino-1-(5-phospho-D-ribosyl)imidazole; N6-Succino-2-amino-2'-deoxyadenylate; dZMP; dZDP; dZTP; 8-Hydroxyadenine; 2,8-Dihydroxyadenine

Name of this pathway: Purine metabolism - Oenococcus sicerae
KEGG pathway osi00230
Class: Metabolism > Nucleotide metabolism

## Modules complete in this genome
- De novo purine biosynthesis, PRPP + glutamine => IMP (M00048)
- PRPP biosynthesis, ribose-5P => PRPP (M00005)

## Related pathways
- Pentose phosphate pathway; Arginine biosynthesis; Alanine, aspartate and glutamate metabolism; Glycine, serine and threonine metabolism; Glyoxylate and dicarboxylate metabolism; Thiamine metabolism; Riboflavin metabolism; Folate biosynthesis
